Organism: Vibrio renipiscarius. Proteins placed by automatic annotation (unreviewed entries).

Sub-pathway: (S)-malate from isocitrate
Step 2 of 2: malate synthase (EC 2.3.3.9). Genes: OJ16_07565 (A0A0C2JQ37)
  glyoxylate + acetyl-CoA + H2O = (S)-malate + CoA + H(+) [RHEA:18181]

Pathway: glyoxylate cycle (carbohydrate metabolism) in Vibrio renipiscarius.
